Organism: Ananas comosus
Source: MapMan bin assignment (PLAZA 5.0)

Component (1):
- LOC109719830 (calcium and calcium/calmodulin-dependent serine/threonine-protein kinase-like)

Component (1):
Aco016002

MapMan bin: External stimuli response > symbiont > symbiosis signalling pathway > CCaMK-IPD3 kinase complex
Identifier: 26.10.1.5
Parent bin: External stimuli response > symbiont > symbiosis signalling pathway
Child terms with annotated genes: External stimuli response > symbiont > symbiosis signalling pathway > CCaMK-IPD3 kinase complex > component CCaMK (1); External stimuli response > symbiont > symbiosis signalling pathway > CCaMK-IPD3 kinase complex > component IPD3/CYCLOPS (1)
